Multi-process regulation > G-protein-dependent signalling > heterotrimeric G-protein complex > component gamma
Miscanthus sinensis, MapMan bin assignment (PLAZA 5.0)

Identifier: 27.9.2.4
Parent bin: Multi-process regulation > G-protein-dependent signalling > heterotrimeric G-protein complex

Genes assigned to this bin (8):
Misin01G322000, Misin04G202000, Misin03G181300, Misin08G032400, Misin02G137600, Misin07G033800, Misin01G137700, Misin02G312600
